L-phenylalanine biosynthesis in Tabrizicola oligotrophica

Class: Amino-acid biosynthesis. Proteins placed by automatic annotation (unreviewed entries).

Sub-pathway: phenylpyruvate from prephenate
Step 1 of 1: prephenate dehydratase (EC 4.2.1.51). Genes: G4Z14_06210 (A0A6M0QQW5)
  prephenate + H(+) = 3-phenylpyruvate + CO2 + H2O [RHEA:21648]
